A KEGG organism pathway
Organism: Sulfurimonas lithotrophica (Prokaryotes > Bacteria > Campylobacterota > Sulfurimonas)
Projected from a reference pathway through KEGG orthologs, so not all of it need apply to this organism.

## Reaction sequence 1
1. L-Serine <=> O-Acetyl-L-serine. L-Serine + Acetyl-CoA <=> O-Acetyl-L-serine + CoA (R00586, EC 2.3.1.30). Catalysed by serine O-acetyltransferase: cysE (FJR48_06165).
2. O-Acetyl-L-serine + Hydrogen sulfide => L-Cysteine. O-Acetyl-L-serine + Hydrogen sulfide <=> L-Cysteine + Acetate (R00897, EC 2.5.1.47). Catalysed by cysteine synthase: cysK (FJR48_02950).

## Reaction sequence 2 (genes listed for only part of it)
1. L-Aspartate => 4-Phospho-L-aspartate. ATP + L-Aspartate <=> ADP + 4-Phospho-L-aspartate (R00480, EC 2.7.2.4). Catalysed by aspartate kinase: FJR48_02035.
2. 4-Phospho-L-aspartate => L-Aspartate 4-semialdehyde. L-Aspartate 4-semialdehyde + Orthophosphate + NADP+ <=> 4-Phospho-L-aspartate + NADPH + H+ (R02291, EC 1.2.1.11). Catalysed by aspartate-semialdehyde dehydrogenase: FJR48_03585.
3. L-Aspartate 4-semialdehyde <=> L-Homoserine. L-Homoserine + NAD+ <=> L-Aspartate 4-semialdehyde + NADH + H+ (R01773, EC 1.1.1.3). Catalysed by homoserine dehydrogenase: FJR48_11040. Alternatively: L-Homoserine + NADP+ <=> L-Aspartate 4-semialdehyde + NADPH + H+ (R01775, EC 1.1.1.3). Catalysed by homoserine dehydrogenase: FJR48_11040.
4. L-Homoserine <=> O-Succinyl-L-homoserine. Succinyl-CoA + L-Homoserine <=> CoA + O-Succinyl-L-homoserine (R01777, EC 2.3.1.46). Catalysed by homoserine O-acetyltransferase/O-succinyltransferase: FJR48_07860.
5. O-Succinyl-L-homoserine => L-Cystathionine. Reaction R03260. No gene is listed for this step.
6. From the product of step 3: L-Homoserine => O-Phospho-L-homoserine. ATP + L-Homoserine <=> ADP + O-Phospho-L-homoserine (R01771, EC 2.7.1.39). Catalysed by homoserine kinase: FJR48_07255.
7. O-Phospho-L-homoserine => L-Cystathionine. Reaction R13363. No gene is listed for this step.
8. L-Cystathionine => L-Homocysteine. L-Cystathionine + H2O <=> L-Homocysteine + Ammonia + Pyruvate (R01286, EC 4.4.1.13). Catalysed by cysteine-S-conjugate beta-lyase: FJR48_02785.
9. L-Homocysteine => L-Methionine. 5-Methyltetrahydrofolate + L-Homocysteine <=> Tetrahydrofolate + L-Methionine (R00946, EC 2.1.1.13). Catalysed by 5-methyltetrahydrofolate--homocysteine methyltransferase: metH (FJR48_00315). Alternatively: 5-Methyltetrahydropteroyltri-L-glutamate + L-Homocysteine <=> Tetrahydropteroyltri-L-glutamate + L-Methionine (R04405, EC 2.1.1.14). Catalysed by 5-methyltetrahydropteroyltriglutamate--homocysteine methyltransferase: metE (FJR48_06710).

## Further reactions
  L-Methionine => S-Adenosyl-L-methionine. Orthophosphate + Diphosphate + S-Adenosyl-L-methionine <=> ATP + L-Methionine + H2O (R00177, EC 2.5.1.6). Catalysed by S-adenosylmethionine synthetase: FJR48_09955.
  S-Adenosylmethioninamine => 5'-Methylthioadenosine. S-Adenosylmethioninamine + Putrescine <=> 5'-Methylthioadenosine + Spermidine (R01920, EC 2.5.1.16). Catalysed by spermidine synthase: FJR48_00240.
  5'-Methylthioadenosine => 5-Methylthio-D-ribose. 5'-Methylthioadenosine + H2O <=> Adenine + 5-Methylthio-D-ribose (R01401, EC 3.2.2.9). Catalysed by adenosylhomocysteine/aminodeoxyfutalosine nucleosidase: FJR48_04420.
  5-Methylthio-D-ribose => S-Methyl-5-thio-D-ribose 1-phosphate. ATP + 5-Methylthio-D-ribose <=> ADP + S-Methyl-5-thio-D-ribose 1-phosphate (R04143, EC 2.7.1.100). Catalysed by 5-methylthioribose kinase: mtnK (FJR48_03655).
  5'-Methylthioadenosine => S-Methyl-5-thio-D-ribose 1-phosphate. 5'-Methylthioadenosine + Orthophosphate <=> Adenine + S-Methyl-5-thio-D-ribose 1-phosphate (R01402, EC 2.4.2.28). Catalysed by purine-nucleoside/S-methyl-5'-thioadenosine phosphorylase / adenosine deaminase: pgeF (FJR48_02775).
  S-Methyl-5-thio-D-ribose 1-phosphate <=> S-Methyl-5-thio-D-ribulose 1-phosphate (R04420, EC 5.3.1.23). Catalysed by methylthioribose-1-phosphate isomerase: mtnA (FJR48_03660).
  S-Adenosyl-L-homocysteine => S-Ribosyl-L-homocysteine. S-Adenosyl-L-homocysteine + H2O <=> S-Ribosyl-L-homocysteine + Adenine (R00194, EC 3.2.2.9). Catalysed by adenosylhomocysteine/aminodeoxyfutalosine nucleosidase: FJR48_04420.
  S-Ribosyl-L-homocysteine => L-Homocysteine. S-Ribosyl-L-homocysteine <=> (S)-4,5-Dihydroxypentane-2,3-dione + L-Homocysteine (R01291, EC 4.4.1.21). Catalysed by S-ribosylhomocysteine lyase: luxS (FJR48_11200).
  Methanethiol => L-Methionine. O-Acetyl-L-homoserine + Methanethiol <=> L-Methionine + Acetate (R00651, EC 2.5.1.49). Catalysed by O-acetylhomoserine (thiol)-lyase: FJR48_02685, FJR48_07855.
  L-Homoserine => O-Acetyl-L-homoserine. Acetyl-CoA + L-Homoserine <=> CoA + O-Acetyl-L-homoserine (R01776, EC 2.3.1.31). Catalysed by homoserine O-acetyltransferase/O-succinyltransferase: FJR48_07860.
  O-Acetyl-L-homoserine => L-Homocysteine. O-Acetyl-L-homoserine + Hydrogen sulfide <=> L-Homocysteine + Acetate (R01287, EC 2.5.1.49). Catalysed by O-acetylhomoserine (thiol)-lyase: FJR48_02685, FJR48_07855.
  O-Acetyl-L-homoserine => L-Homocysteine. O-Acetyl-L-homoserine + Thiosulfate + Thioredoxin + H+ <=> L-Homocysteine + Sulfite + Thioredoxin disulfide + Acetate (R02026). Catalysed by O-acetylhomoserine (thiol)-lyase: FJR48_02685, FJR48_07855.
  2-Oxobutanoate <=> (S)-2-Aminobutanoate. (S)-2-Aminobutanoate + 2-Oxoglutarate <=> 2-Oxobutanoate + L-Glutamate (R10991, EC 2.6.1.42). Catalysed by branched-chain amino acid aminotransferase: FJR48_10550.
  L-Cysteine <=> Pyruvate. L-Cysteine + H2O <=> Hydrogen sulfide + Pyruvate + Ammonia (R00782, EC 4.4.1.13). Catalysed by cysteine-S-conjugate beta-lyase: FJR48_02785.
  3-Sulfino-L-alanine => 3-Sulfinylpyruvate. 3-Sulfino-L-alanine + 2-Oxoglutarate <=> 3-Sulfinylpyruvate + L-Glutamate (R02619, EC 2.6.1.1). Catalysed by aspartate aminotransferase: FJR48_06170.
  Mercaptopyruvate => Pyruvate. Mercaptopyruvate + Thioredoxin <=> Hydrogen sulfide + Pyruvate + Thioredoxin disulfide (R03105, EC 2.8.1.2). Catalysed by thiosulfate/3-mercaptopyruvate sulfurtransferase: FJR48_10265.
  L-Cysteine <=> Mercaptopyruvate. L-Cysteine + 2-Oxoglutarate <=> Mercaptopyruvate + Glutamate (R00896, EC 2.6.1.1). Catalysed by aspartate aminotransferase: FJR48_06170.
  L-Cysteate <=> 3-Sulfopyruvate. L-Cysteate + 2-Oxoglutarate <=> 3-Sulfopyruvate + L-Glutamate (R02433, EC 2.6.1.1). Catalysed by aspartate aminotransferase: FJR48_06170.
  L-Cystine => Thiocysteine. L-Cystine + H2O <=> Pyruvate + Ammonia + Thiocysteine (R02408, EC 4.4.1.13). Catalysed by cysteine-S-conjugate beta-lyase: FJR48_02785.
  3-Phosphonooxypyruvate <=> 3-Phospho-D-glycerate. 3-Phospho-D-glycerate + NAD+ <=> 3-Phosphonooxypyruvate + NADH + H+ (R01513, EC 1.1.1.95). Catalysed by D-3-phosphoglycerate dehydrogenase / 2-oxoglutarate reductase: FJR48_05040.
  O-Phospho-L-serine => L-Cysteine. O-Phospho-L-serine + Hydrogen sulfide <=> L-Cysteine + Orthophosphate (R07274, EC 2.5.1.47). Catalysed by cysteine synthase: cysK.
  (2R)-3-Sulfolactate <=> 3-Sulfopyruvate. (2R)-3-Sulfolactate + NAD+ <=> 3-Sulfopyruvate + NADH + H+ (R07136, EC 1.1.1.37). Catalysed by malate dehydrogenase: mdh (FJR48_06010).

This pathway is Cysteine and methionine metabolism - Sulfurimonas lithotrophica.
KEGG pathway sulg00270
Class: Metabolism > Amino acid metabolism

## Modules complete in this genome
  Cysteine biosynthesis, serine => cysteine (M00021)
